Integrin signaling - Monopterus albus (swamp eel)
KEGG pathway malb04518
Organism: Monopterus albus (swamp eel) (Eukaryotes > Animals > Fishes > other Teleostei)
The steps and any description are KEGG's general ones. This genome's genes are matched to them by orthology.

Interactions and regulation (reference wiring, genes placed by orthology):
lamc3 group (lamc3, lamb4, lama2, lama1, lama3, lama5, lama4, lamb1a, lamb2l, lamb2, lamb3, lamc1, lamc2) activates the complex of 109967079 [ITGB1]/109972471 [ITGB1] + itga3b/109972654 [ITGA3].
vcam1b activates the complex of itga9 + 109967079 [ITGB1]/109972471 [ITGB1].
fn1b/fn1a activates 109967079 [ITGB1]/109972471 [ITGB1].
fn1b/fn1a activates the complex of itgav + 109967079 [ITGB1]/109972471 [ITGB1].
col1a1a group (col1a1a, col1a2, col1a1b, col2a1a, col2a1b, col4a2, col4a1, col4a6, col4a5, col6a1, col6a2, col9a2, col9a1a, col9a1b, col9a3, 109957671 [COL4A], 109957725 [COL4A], 109957105 [COL6A], 109970071 [COL6A], 109970073 [COL6A], 109971731 [COL6A]) activates the complex of 109967079 [ITGB1]/109972471 [ITGB1] + itga1.
lamc3 group activates the complex of 109967079 [ITGB1]/109972471 [ITGB1] + itga1.
col1a1a group activates the complex of itga2.2 + 109967079 [ITGB1]/109972471 [ITGB1].
lamc3 group activates the complex of itga2.2 + 109967079 [ITGB1]/109972471 [ITGB1].
chad activates the complex of itga2.2 + 109967079 [ITGB1]/109972471 [ITGB1].
reln activates the complex of 109967079 [ITGB1]/109972471 [ITGB1] + itga3b/109972654 [ITGA3].
thbs4a group (thbs4a, thbs2a, comp, thbs3a, thbs4b, thbs1b, thbs1a, 109962990 [THBS2S]) activates the complex of 109967079 [ITGB1]/109972471 [ITGB1] + itga3b/109972654 [ITGA3].
lamc3 group activates the complex of 109967079 [ITGB1]/109972471 [ITGB1] + itga6a/109969365 [ITGA6].
tnn group (tnn, tnr, tncb, 109952480 [TN], 109969769 [TN]) activates the complex of itga9 + 109967079 [ITGB1]/109972471 [ITGB1].
vcam1b activates the complex of 109967079 [ITGB1]/109972471 [ITGB1] + itga4.
c3 activates 109963778 [ITGB2].
fga/fgb/fgg activates 109963778 [ITGB2].
fn1b/fn1a activates the complex of itga8 + 109967079 [ITGB1]/109972471 [ITGB1].
vtnb activates the complex of itga8 + 109967079 [ITGB1]/109972471 [ITGB1].
tnn group activates the complex of itga8 + 109967079 [ITGB1]/109972471 [ITGB1].
fbn1 activates 109967079 [ITGB1]/109972471 [ITGB1].
thbs4a group activates 109967079 [ITGB1]/109972471 [ITGB1].
vtnb activates the complex of itgav + 109967079 [ITGB1]/109972471 [ITGB1].
vtnb activates the complex of itgav + itgb3b/109964262 [ITGB3].
fn1b/fn1a activates the complex of itgav + itgb3b/109964262 [ITGB3].
vwf activates the complex of itgav + itgb3b/109964262 [ITGB3].
col1a1a group activates the complex of itga10 + 109967079 [ITGB1]/109972471 [ITGB1].
col1a1a group activates the complex of itga11a/109969127 [ITGA11] + 109967079 [ITGB1]/109972471 [ITGB1].
lamc3 group activates the complex of 109967079 [ITGB1]/109972471 [ITGB1] + itga7.
lamc3 group activates the complex of itga6a/109969365 [ITGA6] + itgb4.
fn1b/fn1a activates itga4.
fn1b/fn1a activates the complex of 109967079 [ITGB1]/109972471 [ITGB1] + itga4.
thbs4a group activates the complex of 109967079 [ITGB1]/109972471 [ITGB1] + itga4.
vcam1b activates itga4.
c3 activates 109963778 [ITGB2].
fga/fgb/fgg activates 109963778 [ITGB2].
vcam1b activates 109963778 [ITGB2].
fga/fgb/fgg activates 109963778 [ITGB2].
The complex of npnta/109972937 [NPNT] + frem1a group (frem1a, frem1b, frem2b, frem2) + fras1 activates the complex of itga8 + 109967079 [ITGB1]/109972471 [ITGB1].
fn1b/fn1a activates the complex of itga2b + itgb3b/109964262 [ITGB3].
vwf activates the complex of itga2b + itgb3b/109964262 [ITGB3].
thbs4a group activates the complex of itga2b + itgb3b/109964262 [ITGB3].
fga/fgb/fgg activates the complex of itga2b + itgb3b/109964262 [ITGB3].
thbs4a group activates the complex of itgav + itgb3b/109964262 [ITGB3].
vtnb activates the complex of itgav + itgb5.
fga/fgb/fgg activates the complex of itgav + itgb3b/109964262 [ITGB3].
tgfb1a activates the complex of itgav + itgb5.
fn1b/fn1a activates 109963778 [ITGB2].
vtnb activates the complex of itga2b + itgb3b/109964262 [ITGB3].
fn1b/fn1a activates the complex of itgb6 + itgav.
tnn group activates the complex of itgb6 + itgav.
fn1b/fn1a activates the complex of itgb8 + itgav.
tgfb1a activates the complex of itgb6 + itgav.
tgfb1a activates the complex of itgb8 + itgav.
chad group (lamc3, chad, col1a1a, col1a2, col1a1b, col2a1a, col2a1b, col4a2, col4a1, col4a6, col4a5, col6a1, col6a2, col9a2, col9a1a, col9a1b, col9a3, thbs4a, thbs2a, comp, thbs3a, thbs4b, frem1a, frem1b, frem2b, frem2, fbn1, fga, fgb, fgg, lamb4, fn1b, fn1a, npnta, lama2, lama1, tnn, tnr, tncb, lama3, lama5, lama4, lamb1a, lamb2l, lamb2, lamb3, lamc1, lamc2, reln, tgfb1a, thbs1b, thbs1a, c3, vcam1b, vtnb, vwf, fras1, cdh1, 109957671 [COL4A], 109957725 [COL4A], 109957105 [COL6A], 109970071 [COL6A], 109970073 [COL6A], 109971731 [COL6A], 109962990 [THBS2S], 109972937 [NPNT], 109952480 [TN], 109969769 [TN]) activates the complex of itgb3b group (itgb3b, itgb4, itgb5, itgb6, itgb8, 109967079 [ITGB1], 109972471 [ITGB1], 109963778 [ITGB2], 109964262 [ITGB3]) + itga11a group (itga11a, itga6a, itga1, itga2.2, itga2b, itga3b, itga4, itga7, itga9, itgav, itga10, itga8, 109969127 [ITGA11], 109969365 [ITGA6], 109972654 [ITGA3], 109956782 [ITGAL]).
The complex of itgb3b group + itga11a group activates flna/flnba, 109966589 [TLN], vcl/109961177 [VCL], 109955938 [PXN], actn1/109953247 [ACTN1_4], fermt2/fermt1/fermt3b, the complex of parvaa/parvb/parvg + ilk/109969746 [ILK], ptk2aa/109964850 [PTK2] and src/109958168 [SRC].
109955938 [PXN] activates actb2/actb1/109957372 [ACTB_G1].
vcl/109961177 [VCL] activates actb2/actb1/109957372 [ACTB_G1].
109966589 [TLN] activates actb2/actb1/109957372 [ACTB_G1].
flna/flnba activates actb2/actb1/109957372 [ACTB_G1].
The complex of parvaa/parvb/parvg + ilk/109969746 [ILK] activates actb2/actb1/109957372 [ACTB_G1] and arhgef6.
arhgef6 activates rac1 group (rac1, rac2, rac3b, 109971550 [RAC1]) and cdc42l group (cdc42l, 109966735 [CDC42], 109968874 [CDC42], 109971977 [CDC42]).
cdc42l group indirectly activates actb2/actb1/109957372 [ACTB_G1].
rac1 group indirectly activates actb2/actb1/109957372 [ACTB_G1].
actn1/109953247 [ACTN1_4] activates actb2/actb1/109957372 [ACTB_G1].
src/109958168 [SRC] activates pik3r3b group (pik3r3b, pik3r2, pik3r1, pik3cb, pik3ca, pik3cd, 109957384 [PIK3R1_2_3], 109966856 [PIK3R1_2_3], 109970672 [PIK3R1_2_3], 109974067 [PIK3CA_B_D]).
pik3r3b group indirectly activates akt2 group (akt2, akt3a, akt1, akt3b, 109972703 [AKT]).
akt2 group activates mtor by phosphorylation.
ptk2aa/109964850 [PTK2] activates pik3r3b group.
ilk/109969746 [ILK] inhibits gsk3ba by phosphorylation.
ilk/109969746 [ILK] activates akt2 group by phosphorylation.
gsk3ba inhibits ctnnb1/109963965 [CTNNB1] by phosphorylation.
ctnnb1/109963965 [CTNNB1] indirectly activates ccnd1 group (ccnd1, ccnd2a, ccndx, ccnd3, 109969706 [CCND2]).
egf group (egf, vegfc, vegfd, hgfa, hgfb, igf1, pdgfab, pdgfba, pgfb, pdgfc, pdgfd, vegfaa, vegfba, vegfab, 109960490 [VEGFC_D], 109971005 [IGF1], 109952877 [PDGFA], 109962223 [PGF]) activates egfra group (egfra, erbb2, kdrl, flt1, flt4, igf1ra, kdr, met, pdgfra, pdgfrb, 109953264 [EGFR], 109969948 [IGF1R], 109955104 [PDGFRB]).
egfra group binds nck2a.

Genes:
pik3cb (109951867): phosphatidylinositol 4,5-bisphosphate 3-kinase catalytic subunit beta isoform [K00922; EC 2.7.1.153]
pik3ca (109969865): phosphatidylinositol 4,5-bisphosphate 3-kinase catalytic subunit alpha isoform isoform X1 [K00922; EC 2.7.1.153]
pik3cd (109971552): phosphatidylinositol 4,5-bisphosphate 3-kinase catalytic subunit delta isoform isoform X1 [K00922; EC 2.7.1.153]
109974067: phosphatidylinositol 4,5-bisphosphate 3-kinase catalytic subunit alpha isoform-like [K00922; EC 2.7.1.153]
ctnnb1 (109958342): catenin beta-1 [K02105]
109963965: catenin beta 1 [K02105]
109957384: phosphatidylinositol 3-kinase regulatory subunit alpha-like isoform X1 [K02649]
pik3r3b (109965201): phosphatidylinositol 3-kinase regulatory subunit gamma isoform X1 [K02649]
109966856: phosphatidylinositol 3-kinase regulatory subunit gamma-like isoform X1 [K02649]
pik3r2 (109969301): phosphatidylinositol 3-kinase regulatory subunit beta [K02649]
pik3r1 (109969763): phosphatidylinositol 3-kinase regulatory subunit alpha isoform X1 [K02649]
109970672: phosphatidylinositol 3-kinase regulatory subunit gamma-like [K02649]
gsk3ba (109965436): glycogen synthase kinase-3 beta isoform X1 [K03083; EC 2.7.11.26]
vwf (109967704): von Willebrand factor [K03900]
fga (109972956): fibrinogen alpha chain [K03903]
fgb (109972932): fibrinogen beta chain [K03904]
fgg (109968240): fibrinogen gamma chain [K03905]
c3 (109952399): complement C3 [K03990]
egf (109964289): pro-epidermal growth factor-like [K04357]
109952877: platelet-derived growth factor subunit A-like [K04359]
pdgfab (109972908): platelet-derived growth factor subunit A isoform X1 [K04359]
109953264: melanoma receptor tyrosine-protein kinase-like [K04361; EC 2.7.10.1]
egfra (109955384): LOW QUALITY PROTEIN: epidermal growth factor receptor-like [K04361; EC 2.7.10.1]
pdgfra (109962087): platelet-derived growth factor receptor alpha [K04363; EC 2.7.10.1]
rac1 (109969180): ras-related C3 botulinum toxin substrate 1 [K04392]
109971550: ras-related C3 botulinum toxin substrate 1-like [K04392]
cdc42l (109966191): cell division control protein 42 homolog [K04393]
109966735: cell division control protein 42 homolog isoform X1 [K04393]
109968874: cell division control protein 42 homolog [K04393]
109971977: cell division control protein 42 homolog [K04393]
flna (109969966): filamin-A-like isoform X1 [K04437]
akt2 (109960381): RAC-beta serine/threonine-protein kinase [K04456; EC 2.7.11.1]
akt3a (109962723): RAC-gamma serine/threonine-protein kinase isoform X1 [K04456; EC 2.7.11.1]
akt1 (109968350): RAC-alpha serine/threonine-protein kinase [K04456; EC 2.7.11.1]
109972703: RAC-beta serine/threonine-protein kinase-like [K04456; EC 2.7.11.1]
akt3b (109974815): RAC-gamma serine/threonine-protein kinase-like [K04456; EC 2.7.11.1]
ccnd1 (109967859): G1/S-specific cyclin-D1 [K04503]
thbs4a (109957036): thrombospondin-4-B-like [K04659]
thbs2a (109961960): thrombospondin-2 isoform X1 [K04659]
109962990: thrombospondin-2-like [K04659]
comp (109966893): LOW QUALITY PROTEIN: cartilage oligomeric matrix protein [K04659]
thbs3a (109970885): thrombospondin-3 [K04659]
thbs4b (109972354): LOW QUALITY PROTEIN: thrombospondin-4-B-like [K04659]
erbb2 (109973611): LOW QUALITY PROTEIN: receptor tyrosine-protein kinase erbB-2 [K05083; EC 2.7.10.1]
igf1ra (109966709): insulin-like growth factor 1 receptor [K05087; EC 2.7.10.1]
109969948: insulin-like growth factor 1 receptor isoform X1 [K05087; EC 2.7.10.1]
109955104: platelet-derived growth factor receptor beta-like [K05089; EC 2.7.10.1]
pdgfrb (109973182): LOW QUALITY PROTEIN: platelet-derived growth factor receptor beta-like [K05089; EC 2.7.10.1]
kdrl (109952200): vascular endothelial growth factor receptor kdr-like [K05096; EC 2.7.10.1]
flt1 (109960158): vascular endothelial growth factor receptor 1 isoform X1 [K05096; EC 2.7.10.1]
flt4 (109968381): LOW QUALITY PROTEIN: vascular endothelial growth factor receptor 3-like [K05097; EC 2.7.10.1]
kdr (109962035): vascular endothelial growth factor receptor 2 isoform X1 [K05098; EC 2.7.10.1]
met (109956390): hepatocyte growth factor receptor [K05099; EC 2.7.10.1]
vegfaa (109952640): vascular endothelial growth factor A-A-like isoform X1 [K05448]
vegfba (109955363): vascular endothelial growth factor B [K05448]
vegfab (109973830): vascular endothelial growth factor A-A-like isoform X1 [K05448]
109960490: vascular endothelial growth factor C-like isoform X1 [K05449]
vegfc (109965186): vascular endothelial growth factor C-like isoform X1 [K05449]
vegfd (109965880): vascular endothelial growth factor D [K05449]
pdgfc (109964277): platelet-derived growth factor C isoform X1 [K05450]
pdgfd (109971615): platelet-derived growth factor D [K05450]
igf1 (109967822): insulin-like growth factor I isoform X1 [K05459]
109971005: insulin-like growth factor I [K05459]
hgfa (109959804): hepatocyte growth factor-like isoform X1 [K05460]
hgfb (109967266): hepatocyte growth factor [K05460]
lamc1 (109973981): laminin, gamma 1 [K05635]
lamb1a (109952782): laminin subunit beta-1-like [K05636]
lama2 (109962325): laminin, alpha 1/2 [K05637]
lama1 (109974984): laminin, alpha 1/2 [K05637]
cdh1 (109960058): cadherin-1 [K05689]
109957372: actin, cytoplasmic-like [K05692]
actb2 (109972432): actin, cytoplasmic 1 [K05692]
actb1 (109973284): actin, cytoplasmic 2 [K05692]
109953247: alpha-actinin-4-like [K05699]
actn1 (109973383): alpha-actinin-1 isoform X1 [K05699]
109961177: vinculin-like isoform X1 [K05700]
vcl (109962907): vinculin [K05700]
109958168: proto-oncogene tyrosine-protein kinase Src-like isoform X1 [K05704; EC 2.7.10.2]
src (109970991): proto-oncogene tyrosine-protein kinase Src isoform X1 [K05704; EC 2.7.10.2]
fn1b (109964120): fibronectin-like isoform X1 [K05717]
fn1a (109968550): LOW QUALITY PROTEIN: fibronectin-like [K05717]
109956782: integrin alpha L [K05718]
109967079: integrin beta-1-like [K05719]
109972471: integrin beta-1-like isoform X1 [K05719]
ptk2aa (109958620): focal adhesion kinase 1-like isoform X1 [K05725; EC 2.7.10.2]
109964850: focal adhesion kinase 1-like isoform X1 [K05725; EC 2.7.10.2]
arhgef6 (109956864): rho guanine nucleotide exchange factor 6 isoform X1 [K05729]
109955938: paxillin [K05760]
col1a1a (109951101): collagen alpha-1(I) chain-like [K06236]
col1a2 (109968174): LOW QUALITY PROTEIN: collagen alpha-2(I) chain [K06236]
col1a1b (109974887): collagen alpha-1(I) chain-like isoform X1 [K06236]
109957671: collagen alpha-1(IV) chain-like isoform X1 [K06237]
109957725: collagen alpha-4(IV) chain-like [K06237]
col4a2 (109965356): collagen alpha-2(IV) chain-like [K06237]
col4a1 (109965383): collagen alpha-1(IV) chain-like [K06237]
col4a6 (109973861): collagen alpha-6(IV) chain isoform X1 [K06237]
col4a5 (109973862): collagen alpha-5(IV) chain isoform X1 [K06237]
109957105: collagen alpha-2(VI) chain-like isoform X1 [K06238]
col6a1 (109962645): collagen alpha-1(VI) chain [K06238]
col6a2 (109962676): collagen alpha-2(VI) chain [K06238]
109970071: collagen alpha-6(VI) chain-like [K06238]
109970073: LOW QUALITY PROTEIN: collagen alpha-6(VI) chain-like [K06238]
109971731: collagen alpha-3(VI) chain-like [K06238]
lama3 (109957737): laminin, alpha 3/5 [K06240]
lama5 (109965221): laminin, alpha 3/5 [K06240]
lama4 (109966580): laminin, alpha 4 [K06241]
lamb2l (109970401): laminin, beta 2 [K06243]
lamb2 (109970407): laminin, beta 2 [K06243]
lamb3 (109970386): laminin, beta 3 [K06244]
lamb4 (109952781): laminin, beta 4 [K06245]
lamc2 (109973989): laminin, gamma 2 [K06246]
lamc3 (109971320): laminin, gamma 3 [K06247]
chad (109962690): chondroadherin [K06248]
reln (109973313): reelin [K06249; EC 3.4.21.-]
vtnb (109970461): vitronectin [K06251]
109952480: tenascin-like [K06252]
tnn (109957630): tenascin-N-like [K06252]
tnr (109957642): tenascin-R isoform X1 [K06252]
tncb (109959657): tenascin-like isoform X1 [K06252]
109969769: tenascin-like isoform X1 [K06252]
109966589: talin-2-like [K06271]
ilk (109959317): integrin-linked protein kinase-like [K06272; EC 2.7.11.1]
109969746: integrin-linked protein kinase [K06272; EC 2.7.11.1]
parvaa (109962565): alpha-parvin isoform X1 [K06275]
parvb (109973785): beta-parvin isoform X1 [K06275]
parvg (109973811): gamma-parvin isoform X1 [K06275]
109963778: LOW QUALITY PROTEIN: integrin beta-2-like [K06464]
itga2b (109972671): integrin alpha-IIb [K06476]
itga1 (109972359): integrin alpha 1 [K06480]
itga2.2 (109956637): integrin alpha 2 [K06481]
itga3b (109963561): integrin alpha 3 [K06482]
109972654: integrin alpha 3 [K06482]
itga4 (109965437): integrin alpha 4 [K06483]
itga6a (109958055): integrin alpha 6 [K06485]
109969365: integrin alpha 6 [K06485]
itgav (109971942): integrin alpha-V isoform X1 [K06487]
itgb3b (109963088): integrin beta-3-like [K06493]
109964262: integrin beta-3-like [K06493]
itgb4 (109974900): integrin beta 4 [K06525]
vcam1b (109965235): vascular cell adhesion protein 1 [K06527]
itga7 (109957541): integrin alpha 7 [K06583]
itga8 (109967360): integrin alpha 8 [K06584]
itga9 (109961642): integrin alpha 9 [K06585]
itga10 (109964111): integrin alpha 10 [K06586]
itga11a (109963296): integrin alpha 11 [K06587]
109969127: integrin alpha 11 [K06587]
itgb5 (109972689): integrin beta-5 isoform X1 [K06588]
itgb6 (109963068): integrin beta 6 [K06589]
itgb8 (109952761): integrin beta 8 [K06591]
npnta (109961309): nephronectin [K06824]
109972937: nephronectin [K06824]
fbn1 (109963340): LOW QUALITY PROTEIN: fibrillin-1 [K06825]
mtor (109967123): LOW QUALITY PROTEIN: serine/threonine-protein kinase mTOR [K07203; EC 2.7.11.1]
rac2 (109975044): Ras-related C3 botulinum toxin substrate 2 [K07860]
rac3b (109966668): Ras-related C3 botulinum toxin substrate 3 [K07861]
col9a2 (109951741): collagen type IX alpha [K08131]
col9a1a (109951844): collagen type IX alpha [K08131]
col9a1b (109961872): collagen type IX alpha [K08131]
col9a3 (109966097): collagen type IX alpha [K08131]
ccnd2a (109961831): G1/S-specific cyclin-D2 [K10151]
ccndx (109963107): G1/S-specific cyclin-D2 [K10151]
109969706: G1/S-specific cyclin-D2 [K10151]
ccnd3 (109964433): G1/S-specific cyclin-D3 isoform X1 [K10152]
tgfb1a (109963227): transforming growth factor beta-1-like [K13375]
thbs1b (109962404): thrombospondin-1-like [K16857]
thbs1a (109967980): thrombospondin-1 [K16857]
pgfb (109955230): placenta growth factor-like [K16859]
109962223: snake venom vascular endothelial growth factor toxin ICPP-like [K16859]
fermt1 (109962143): fermitin family homolog 1 isoform X1 [K17082]
fermt2 (109968017): kindlin 2 [K17083]
fermt3b (109955888): kindlin 3 [K17084]
pdgfba (109951610): platelet-derived growth factor subunit B [K17386]
col2a1a (109966086): LOW QUALITY PROTEIN: collagen alpha-1(II) chain-like [K19719]
col2a1b (109971201): LOW QUALITY PROTEIN: collagen alpha-1(II) chain-like [K19719]
nck2a (109965359): NCK adaptor protein 2 [K19862]
fras1 (109957351): extracelluar matrix protein FRAS1 [K23379]
frem1a (109957209): FRAS1-related extracellular matrix protein 1 isoform X1 [K23380]
frem1b (109965277): FRAS1-related extracellular matrix protein 1-like [K23380]
frem2b (109967491): FRAS1-related extracellular matrix protein 2-like [K23380]
frem2 (109971891): FRAS1-related extracellular matrix protein 2 isoform X1 [K23380]
flnba (109966400): filamin-B isoform X1 [K27392]
